Pyridoxal phosphate biosynthesis in Mariprofundus aestuarium CP-5

Genome GCF_002795805.1 (Other_Proteobacteria); 3 of 8 orthologous groups present.

- dxs, Deoxyxylulose-5-phosphate synthase (COG1154; EC 2.2.1.7): Ga0123461_RS00245 (WP_232710250.1, 617 aa)
  D-glyceraldehyde 3-phosphate + pyruvate + H(+) = 1-deoxy-D-xylulose 5-phosphate + CO2
- pdxA, 4-hydroxy-L-threonine phosphate dehydrogenase PdxA (COG1995; EC 1.1.1.262): Ga0123461_RS10580 (WP_100278306.1, 340 aa)
  4-(phosphooxy)-L-threonine + NAD(+) = 3-amino-2-oxopropyl phosphate + CO2 + NADH
- pdxJ, Pyridoxine 5'-phosphate synthase PdxJ (COG0854; EC 2.6.99.2): Ga0123461_RS04730 (WP_198507128.1, 237 aa)
  3-amino-2-oxopropyl phosphate + 1-deoxy-D-xylulose 5-phosphate = pyridoxine 5'-phosphate + phosphate + 2 H2O + H(+)
Not found in this genome: PdxB (COG1052), pdxK (COG2240), pdxH (COG0259), SNZ1 (COG0214), SNZ2 (COG0311)
